# Protein modification > phosphorylation > TKL protein kinase superfamily > protein kinase (Thaumatin)

Organism: Oryza alta
Source: MapMan bin assignment (PLAZA 5.0)

Genes assigned to this bin (3):
- GWHGAZTO041523
- GWHGAZTO053010
- GWHGAZTO053013

Identifier: 18.4.1.28
Parent bin: Protein modification > phosphorylation > TKL protein kinase superfamily
